One subsystem of EMBL GEMs Methyloglobulus morosus KoM1, a genome-scale metabolic model of Methyloglobulus morosus KoM1: 20 reactions and 11 genes.
The model file names no subsystems; reactions are grouped by the subsystem or pathway that their identifiers have in BiGG, VMH, KEGG or MetaCyc, so a group may be only a fragment of its pathway.

- 3-Oxoadipate [extracellular space] <-> 3-Oxoadipate [periplasm]. 3OXOADPt LPAREN ex RPAREN, no gene assigned.
- 4-Hydroxybenzaldehyde [extracellular space] <-> 4-Hydroxybenzaldehyde [periplasm]. 4-hydroxybenzaldehyde transport via diffusion (extracellular to periplasm), encoded by WP_023495776.1 or WP_082458245.1.
- Arsenate [extracellular space] <-> Arsenate [periplasm]. Arsenate transporter (extracellular to periplasm), encoded by WP_023495776.1 or WP_082458245.1.
- Butanol [extracellular space] <-> Butanol [periplasm]. Butanol transport via diffusion (extracellular to periplasm), encoded by WP_023495776.1 or WP_082458245.1.
- Benzoate [extracellular space] <-> Benzoate [periplasm]. Benzoate transport via diffusion (extracellular to periplasm), encoded by WP_023495776.1 or WP_082458245.1.
- Choline sulfate [extracellular space] <-> Choline sulfate [periplasm]. CHOLS LPAREN ex RPAREN, encoded by WP_023493315.1.
- Chromate [extracellular space] <-> Chromate [periplasm]. Cromate transport via diffusion (extracellular to periplasm), encoded by WP_023495776.1 or WP_082458245.1.
- Deoxyadenosine [extracellular space] <-> Deoxyadenosine [periplasm]. Deoxyadenosine transport via diffusion (extracellular to periplasm), no gene assigned.
- Deoxycytidine [extracellular space] <-> Deoxycytidine [periplasm]. Deoxycytidine transport via diffusion (extracellular to periplasm), no gene assigned.
- Fe-enterobactin [extracellular space] + H+ [periplasm] -> H+ [cytosol] + Fe-enterobactin [periplasm]. Fe-enterobactin transport via ton system (extracellular), no gene assigned.
- Guanine [extracellular space] <-> Guanine [periplasm]. Guanine transport via diffusion (extracellular to periplasm), encoded by WP_023495776.1 or WP_082458245.1.
- Inosine [extracellular space] <-> Inosine [periplasm]. Inosine transport via diffusion (extracellular to periplasm), no gene assigned.
- KDO(2)-lipid IV(A) [periplasm] -> KDO(2)-lipid IV(A) [extracellular space]. KDO(2)-lipid IV A transport via vector (periplasm to extracellular), no gene assigned.
- Oxalate [extracellular space] <-> Oxalate [periplasm]. Oxalate:Formate antiporter (extracellular to periplasm), encoded by WP_023495776.1 or WP_082458245.1.
- H+ [periplasm] + Salmochelin-S4-Fe-III [extracellular space] -> H+ [cytosol] + Salmochelin-S4-Fe-III [periplasm]. Salmochelin S4 Fe III transport via ton system extracellular, encoded by (WP_023494091.1 and WP_023494333.1 and WP_023495501.1 and WP_023495553.1) or (WP_023494333.1 and WP_023494563.1 and WP_023495501.1 and WP_023495553.1).
- Toluene [extracellular space] <-> Toluene [periplasm]. Toluene  outer membrane porin transport, encoded by WP_023495776.1 or WP_082458245.1.
- Novobiocin [extracellular space] <-> Novobiocin [periplasm]. Novobiocin transport via diffusion (extracellular to periplasm), spontaneous (no gene).
- H+ [periplasm] + Novobiocin [periplasm] -> H+ [cytosol] + Novobiocin [extracellular space]. Novobiocin transport via TolC system, encoded by WP_023493093.1 and WP_036306879.1 and WP_082458229.1.
- Rifampin [extracellular space] <-> Rifampin [periplasm]. Rifampin transport via diffusion (extracellular to periplasm), spontaneous (no gene).
- H+ [periplasm] + Rifampin [periplasm] -> H+ [cytosol] + Rifampin [extracellular space]. Rifampin transport via TolC system, encoded by WP_023493093.1 and WP_036306879.1 and WP_082458229.1.

Subsystem: Transport, Outer Membrane